Organism: Yoonia tamlensis. Proteins placed by automatic annotation (unreviewed entries).

Sub-pathway: L-tryptophan from chorismate
Step 1 of 5: anthranilate synthase (EC 4.1.3.27). Genes: trpE (SAMN04488005_1133, A0A1I6G615)
  chorismate + L-glutamine = anthranilate + pyruvate + L-glutamate + H(+) [RHEA:21732]
Step 2 of 5: anthranilate phosphoribosyltransferase (EC 2.4.2.18). Genes: trpD (SAMN04488005_1130, A0A1I6G6C3)
  N-(5-phospho-beta-D-ribosyl)anthranilate + diphosphate = 5-phospho-alpha-D-ribose 1-diphosphate + anthranilate [RHEA:11768]
Step 3 of 5: phosphoribosylanthranilate isomerase (EC 5.3.1.24). Genes: trpF (SAMN04488005_0551, A0A1I6FV73)
  N-(5-phospho-beta-D-ribosyl)anthranilate = 1-(2-carboxyphenylamino)-1-deoxy-D-ribulose 5-phosphate [RHEA:21540]
Step 4 of 5: indole-3-glycerol-phosphate synthase (EC 4.1.1.48). Genes: trpC (SAMN04488005_1128, A0A1I6G5X3)
  1-(2-carboxyphenylamino)-1-deoxy-D-ribulose 5-phosphate + H(+) = (1S,2R)-1-C-(indol-3-yl)glycerol 3-phosphate + CO2 + H2O [RHEA:23476]
Step 5 of 5: tryptophan synthase (EC 4.2.1.20). Genes: trpB (SAMN04488005_0553, A0A1I6FV26), trpA (SAMN04488005_0574, A0A1I6FVE2)
  (1S,2R)-1-C-(indol-3-yl)glycerol 3-phosphate + L-serine = D-glyceraldehyde 3-phosphate + L-tryptophan + H2O [RHEA:10532]

Pathway: L-tryptophan biosynthesis (amino-acid biosynthesis) in Yoonia tamlensis.
